Adenosylcobalamin biosynthesis in Marininema halotolerans

Class: Cofactor biosynthesis. Proteins placed by automatic annotation (unreviewed entries).

Sub-pathway: cob(II)yrinate a,c-diamide from sirohydrochlorin (anaerobic route)
Step 6 of 10: cobalt-precorrin-5B (C(1))-methyltransferase (EC 2.1.1.195). Genes: cbiD (SAMN05444972_103233, A0A1I6QM07)
  Co-precorrin-5B + S-adenosyl-L-methionine = Co-precorrin-6A + S-adenosyl-L-homocysteine [RHEA:26285]
Step 10 of 10: cobyrinate a,c-diamide synthase (glutamine-hydrolyzing) (EC 6.3.5.11). Genes: cbiA (SAMN05444972_103238, A0A1I6QLW6)
  cob(II)yrinate + 2 L-glutamine + 2 ATP + 2 H2O = cob(II)yrinate a,c diamide + 2 L-glutamate + 2 ADP + 2 phosphate + 2 H(+) [RHEA:26289]

Sub-pathway: adenosylcobalamin from cob(II)yrinate a,c-diamide
Step 2 of 7: corrinoid adenosyltransferase (EC 2.5.1.17). Genes: SAMN05444972_107122 (A0A1I6SIL4)
  2 cob(II)yrinate a,c diamide + reduced [electron-transfer flavoprotein] + 2 ATP = 2 adenosylcob(III)yrinate a,c-diamide + 2 triphosphate + oxidized [electron-transfer flavoprotein] + 3 H(+) [RHEA:11528]
  2 cob(II)alamin + reduced [electron-transfer flavoprotein] + 2 ATP = 2 adenosylcob(III)alamin + 2 triphosphate + oxidized [electron-transfer flavoprotein] + 3 H(+) [RHEA:28671]
Step 2 of 7: corrinoid adenosyltransferase (EC 2.5.1.17). Genes: SAMN05444972_103228 (A0A1I6QLK8)
  2 cob(II)alamin + reduced [electron-transfer flavoprotein] + 2 ATP = 2 adenosylcob(III)alamin + 2 triphosphate + oxidized [electron-transfer flavoprotein] + 3 H(+) [RHEA:28671]
  2 cob(II)yrinate a,c diamide + reduced [electron-transfer flavoprotein] + 2 ATP = 2 adenosylcob(III)yrinate a,c-diamide + 2 triphosphate + oxidized [electron-transfer flavoprotein] + 3 H(+) [RHEA:11528]
Step 5 of 7: adenosylcobinamide-phosphate guanylyltransferase (EC 2.7.7.62); adenosylcobinamide kinase (EC 2.7.1.156). Genes: SAMN05444972_105100 (A0A1I6RHN7)
  adenosylcob(III)inamide phosphate + GTP + H(+) = adenosylcob(III)inamide-GDP + diphosphate [RHEA:22712]
  adenosylcob(III)inamide + ATP = adenosylcob(III)inamide phosphate + ADP + H(+) [RHEA:15769]
  adenosylcob(III)inamide + GTP = adenosylcob(III)inamide phosphate + GDP + H(+) [RHEA:15765]
Step 7 of 7: adenosylcobinamide-GDP ribazoletransferase (EC 2.7.8.26). Genes: cobS (SAMN05444972_105101, A0A1I6RHT4)
  alpha-ribazole 5'-phosphate + adenosylcob(III)inamide-GDP = adenosylcob(III)alamin 5'-phosphate + GMP + H(+) [RHEA:23560]
  alpha-ribazole + adenosylcob(III)inamide-GDP = adenosylcob(III)alamin + GMP + H(+) [RHEA:16049]

Not placed at a step:
Member: threonine-phosphate decarboxylase (EC 4.1.1.81). Genes: SAMN05444972_10599 (A0A1I6RHR3)
  O-phospho-L-threonine + H(+) = (R)-1-aminopropan-2-yl phosphate + CO2 [RHEA:11492]
Other members. Genes: SAMN05444972_103229 (A0A1I6QLI9), SAMN05444972_103232 (A0A1I6QLL7), SAMN05444972_103231 (A0A1I6QLP2), SAMN05444972_103235 (A0A1I6QLQ6), SAMN05444972_103236 (A0A1I6QLW0), SAMN05444972_103234 (A0A1I6QM78), cobQ (SAMN05444972_105103, A0A1I6RHS3), cobD (SAMN05444972_105105, A0A1I6RHX9)
